Organism: Rhodoplanes serenus. Proteins placed by automatic annotation (unreviewed entries).

Sub-pathway: (R)-lactate from methylglyoxal
Step 2 of 2: hydroxyacylglutathione hydrolase (EC 3.1.2.6). Genes: gloB (RHODGE_RHODGE_00453, A0A3S5CY48)
  an S-(2-hydroxyacyl)glutathione + H2O = a 2-hydroxy carboxylate + glutathione + H(+) [RHEA:21864]

Pathway: methylglyoxal degradation (secondary metabolite metabolism) in Rhodoplanes serenus.
